# Insulin signaling pathway - Varanus komodoensis (Komodo dragon)
KEGG pathway vko04910
Organism: Varanus komodoensis (Komodo dragon) (Eukaryotes > Animals > Reptiles > Squamata)
Projected from a reference pathway through KEGG orthologs, so not all of it need apply to this organism.
Class: Organismal Systems > Endocrine system

Insulin binding to its receptor results in the tyrosine phosphorylation of insulin receptor substrates (IRS) by the insulin receptor tyrosine kinase (INSR). This allows association of IRSs with the regulatory subunit of phosphoinositide 3-kinase (PI3K). PI3K activates 3-phosphoinositide-dependent protein kinase 1 (PDK1), which activates Akt, a serine kinase. Akt in turn deactivates glycogen synthase kinase 3 (GSK-3), leading to activation of glycogen synthase (GYS) and thus glycogen synthesis. Activation of Akt also results in the translocation of GLUT4 vesicles from their intracellular pool to the plasma membrane, where they allow uptake of glucose into the cell. Akt also leads to mTOR-mediated activation of protein synthesis by eIF4 and p70S6K. The translocation of GLUT4 protein is also elicited through the CAP/Cbl/TC10 pathway, once Cbl is phosphorylated by INSR. Other signal transduction proteins interact with IRS including GRB2. GRB2 is part of the cascade including SOS, RAS, RAF and MEK that leads to activation of mitogen-activated protein kinase (MAPK) and mitogenic responses in the form of gene transcription. SHC is another substrate of INSR. When tyrosine phosphorylated, SHC associates with GRB2 and can thus activate the RAS/MAPK pathway independently of IRS-1.

## Interactions and regulation (reference wiring, genes placed by orthology)
* SORBS1 binds FLOT1/FLOT2.
* RAPGEF1 binds CBL/CBLC/CBLB.
* RAPGEF1 activates RHOQ.
* CRK/CRKL/123032314 [CRK] activates RHOQ.
* EXOC7 binds RHOQ.
* EXOC7 acts indirectly on SLC2A4.
* SLC2A4 is linked to D-Glucose (relation type not given).
* TRIP10 binds RHOQ.
* TRIP10 acts indirectly on SLC2A4.
* SOCS1 group (SOCS1, SOCS2, SOCS3, SOCS4, 123032283 [SOCS3]) inhibits INSR by dephosphorylation.
* INSR activates SH2B2, CBL/CBLC/CBLB, SHC1 group (SHC1, SHC2, SHC3, SHC4) and IRS1/IRS4 by phosphorylation.
* SH2B2 activates and inhibits CBL/CBLC/CBLB.
* IRS1/IRS4 activates GRB2 and PIK3CB group (PIK3CB, PIK3CA, PIK3CD, PIK3R1, 123016619 [PIK3CA_B_D], 123029047 [PIK3R1_2_3]).
* PIK3CB group activates PRKCZ/PRKCI, PDPK1 and the complex of RPTOR + MTOR via Phosphatidylinositol-3,4,5-trisphosphate.
* PRKCZ/PRKCI indirectly activates SLC2A4.
* PRKCZ/PRKCI acts indirectly on SREBF1.
* SREBF1 indirectly activates ACACA/ACACB, FASN, PKLR and HK1 group (HK1, HKDC1, GCK, 123016795 [HK]).
* PDPK1 activates AKT3/AKT2/AKT1 and RPS6KB1/RPS6KB2 by phosphorylation.
* PDPK1 activates PRKCZ/PRKCI by phosphorylation.
* AKT3/AKT2/AKT1 activates PDE3B and the complex of RPTOR + MTOR by phosphorylation.
* AKT3/AKT2/AKT1 inhibits FOXO1, GSK3B, BAD and TSC2 by phosphorylation.
* AKT3/AKT2/AKT1 acts indirectly on PPP1CA group (PPP1CA, PPP1CB, PPP1CC, PPP1R3B, PPP1R3C, PPP1R3E, PPP1R3A, PPP1R3D, PPP1R3F, 123022913 [PPP1C], 123025443 [PPP1R3], 123027024 [PPP1R3]) and SLC2A4.
* GSK3B inhibits GYS1/GYS2/123023539 [GYS] by phosphorylation.
* GYS1/GYS2/123023539 [GYS] activates Starch.
* FOXO1 dissociates from PPARGC1A.
* FOXO1 induces expression of G6PC2 group (G6PC2, G6PC3, 123017363 [G6PC], 123017408 [G6PC]), FBP2/FBP1 and PCK2/PCK1.
* PPP1CA group inhibits PHKG2 group (PHKG2, PHKG1, CALM2, CALM3, CALM1, CALML4, CALML6, PHKB, PHKA2, PHKA1, 123022879 [CALM], 123032544 [CALM]) by dephosphorylation.
* PPP1CA group activates GYS1/GYS2/123023539 [GYS] by dephosphorylation.
* PHKG2 group activates PYGB/PYGL/PYGM by phosphorylation.
* PYGB/PYGL/PYGM inhibits Starch.
* PDE3B inhibits 3',5'-Cyclic AMP.
* 3',5'-Cyclic AMP activates PRKACB group (PRKACB, PRKACA, PRKAR2B, PRKAR1B, PRKAR1A, PRKAR2A).
* PRKACB group activates LIPE by phosphorylation.
* The complex of RPTOR + MTOR activates RPS6KB1/RPS6KB2 by phosphorylation.
* The complex of RPTOR + MTOR inhibits EIF4EBP1 by phosphorylation.
* EIF4EBP1 inhibits EIF4E2/EIF4E/EIF4E1B.
* RPS6KB1/RPS6KB2 activates RPS6.
* GRB2 activates SOS1/SOS2.
* SOS1/SOS2 activates HRAS group (HRAS, KRAS, NRAS, 123032158 [KRAS]).
* HRAS group activates BRAF/RAF1/ARAF.
* BRAF/RAF1/ARAF activates MAP2K1/MAP2K2 by phosphorylation.
* MAP2K1/MAP2K2 activates MAPK1/MAPK3 by phosphorylation.
* MAPK1/MAPK3 activates MKNK1/MKNK2 and ELK1 by phosphorylation.
* MKNK1/MKNK2 activates EIF4E2/EIF4E/EIF4E1B by phosphorylation.
* SHC1 group activates GRB2.
* PTPN1 inhibits INSR and IRS1/IRS4 by dephosphorylation.
* INPPL1 inhibits Phosphatidylinositol-3,4,5-trisphosphate.
* INPP5A inhibits Phosphatidylinositol-3,4,5-trisphosphate.
* PRKAA2 group (PRKAA2, PRKAA1, PRKAB1, PRKAG1, PRKAG2, PRKAG3, 123028004 [PRKAB]) inhibits ACACA/ACACB by phosphorylation.
* INS activates INSR.
* MAPK10/MAPK8/MAPK9 inhibits IRS1/IRS4 by phosphorylation.
* IKBKB inhibits IRS1/IRS4 by phosphorylation.
* PTPRF inhibits INSR and IRS1/IRS4 by dephosphorylation.
* PTPRF acts indirectly on SHC1 group.
* The complex of TSC2 + TSC1 inhibits RHEB.
* RHEB activates the complex of RPTOR + MTOR.

## Genes
* INS (123021294): insulin [K04526]
* INSR (123025167): insulin receptor [K04527; EC 2.7.10.1]
* IRS1 (123024780): insulin receptor substrate 1 [K16172]
* IRS4 (123022003): insulin receptor substrate 4 [K07187]
* 123029047: phosphatidylinositol 3-kinase regulatory subunit gamma [K02649]
* PIK3R1 (123031202): phosphatidylinositol 3-kinase regulatory subunit alpha isoform X1 [K02649]
* 123016619: phosphatidylinositol 4,5-bisphosphate 3-kinase catalytic subunit alpha isoform-like [K00922; EC 2.7.1.153]
* PIK3CB (123024863): phosphatidylinositol 4,5-bisphosphate 3-kinase catalytic subunit beta isoform isoform X1 [K00922; EC 2.7.1.153]
* PIK3CA (123025684): phosphatidylinositol 4,5-bisphosphate 3-kinase catalytic subunit alpha isoform [K00922; EC 2.7.1.153]
* PIK3CD (123031035): phosphatidylinositol 4,5-bisphosphate 3-kinase catalytic subunit delta isoform [K00922; EC 2.7.1.153]
* PDPK1 (123034806): 3-phosphoinositide-dependent protein kinase 1 isoform X1 [K06276; EC 2.7.11.1]
* AKT3 (123017919): RAC-gamma serine/threonine-protein kinase isoform X1 [K04456; EC 2.7.11.1]
* AKT2 (123021030): RAC-beta serine/threonine-protein kinase isoform X1 [K04456; EC 2.7.11.1]
* AKT1 (123026376): RAC-alpha serine/threonine-protein kinase [K04456; EC 2.7.11.1]
* GSK3B (123033211): glycogen synthase kinase-3 beta isoform X1 [K03083; EC 2.7.11.26]
* 123023539: glycogen [starch] synthase, liver-like [K00693; EC 2.4.1.11]
* GYS1 (123032319): glycogen [starch] synthase, muscle isoform X1 [K00693; EC 2.4.1.11]
* GYS2 (123034647): glycogen [starch] synthase, liver [K00693; EC 2.4.1.11]
* 123022913: serine/threonine-protein phosphatase PP1-alpha catalytic subunit-like [K06269; EC 3.1.3.16]
* PPP1CA (123027483): serine/threonine-protein phosphatase PP1-alpha catalytic subunit [K06269; EC 3.1.3.16]
* PPP1CB (123027975): serine/threonine-protein phosphatase PP1-beta catalytic subunit [K06269; EC 3.1.3.16]
* PPP1CC (123028651): serine/threonine-protein phosphatase PP1-gamma catalytic subunit isoform X1 [K06269; EC 3.1.3.16]
* PPP1R3B (123017516): protein phosphatase 1 regulatory subunit 3B isoform X1 [K07189]
* PPP1R3C (123018485): protein phosphatase 1 regulatory subunit 3C [K07189]
* PPP1R3E (123018628): protein phosphatase 1 regulatory subunit 3E [K07189]
* PPP1R3A (123019834): protein phosphatase 1 regulatory subunit 3A [K07189]
* 123025443: protein phosphatase 1 regulatory subunit 3E-like [K07189]
* 123027024: protein phosphatase 1 regulatory subunit 3C-B-like [K07189]
* PPP1R3D (123036375): protein phosphatase 1 regulatory subunit 3D [K07189]
* PPP1R3F (123030099): protein phosphatase 1 regulatory subunit 3F [K17453]
* PHKG2 (123032249): phosphorylase b kinase gamma catalytic chain, liver/testis isoform [K00871; EC 2.7.11.19]
* PHKG1 (123036661): phosphorylase b kinase gamma catalytic chain, skeletal muscle/heart isoform [K00871; EC 2.7.11.19]
* PHKB (123022185): phosphorylase b kinase regulatory subunit beta isoform X1 [K07190]
* PHKA2 (123028986): phosphorylase b kinase regulatory subunit alpha, liver isoform isoform X1 [K07190]
* PHKA1 (123034899): phosphorylase b kinase regulatory subunit alpha, skeletal muscle isoform isoform X1 [K07190]
* CALM2 (123022686): calmodulin-2 [K02183]
* 123022879: calmodulin-A-like [K02183]
* CALM3 (123026182): calmodulin-3 [K02183]
* CALM1 (123026547): calmodulin-1 [K02183]
* CALML4 (123030709): calmodulin-like protein 4 [K02183]
* CALML6 (123030956): calmodulin-like protein 6 [K02183]
* 123032544: calmodulin-1 [K02183]
* PYGB (123022607): glycogen phosphorylase, brain form [K00688; EC 2.4.1.1]
* PYGL (123026644): glycogen phosphorylase, liver form [K00688; EC 2.4.1.1]
* PYGM (123032693): glycogen phosphorylase, muscle form [K00688; EC 2.4.1.1]
* PDE3B (123021127): cGMP-inhibited 3',5'-cyclic phosphodiesterase B isoform X1 [K13296; EC 3.1.4.17]
* PRKACB (123024633): cAMP-dependent protein kinase catalytic subunit beta isoform X1 [K04345; EC 2.7.11.11]
* PRKACA (123035427): cAMP-dependent protein kinase catalytic subunit alpha isoform X1 [K04345; EC 2.7.11.11]
* PRKAR2B (123020091): cAMP-dependent protein kinase type II-beta regulatory subunit [K04739]
* PRKAR1B (123025264): cAMP-dependent protein kinase type I-beta regulatory subunit [K04739]
* PRKAR1A (123033112): cAMP-dependent protein kinase type I-alpha regulatory subunit [K04739]
* PRKAR2A (123034367): cAMP-dependent protein kinase type II-alpha regulatory subunit [K04739]
* LIPE (123025874): hormone-sensitive lipase isoform X1 [K07188; EC 3.1.1.79]
* PRKCZ (123031008): protein kinase C zeta type isoform X1 [K18952; EC 2.7.11.13]
* PRKCI (123025618): protein kinase C iota type isoform X1 [K06069; EC 2.7.11.13]
* SLC2A4 (123016664): solute carrier family 2, facilitated glucose transporter member 4 isoform X1 [K07191]
* FLOT1 (123017928): flotillin-1 isoform X1 [K07192]
* FLOT2 (123023647): flotillin-2 isoform X1 [K07192]
* SH2B2 (123023533): SH2B adapter protein 2 [K07193]
* SORBS1 (123018298): sorbin and SH3 domain-containing protein 1 isoform X1 [K06086]
* CBL (123028029): E3 ubiquitin-protein ligase CBL isoform X1 [K04707; EC 2.3.2.27]
* CBLC (123026067): E3 ubiquitin-protein ligase CBL-C [K22517; EC 2.3.2.27]
* CBLB (123028975): E3 ubiquitin-protein ligase CBL-B isoform X1 [K22517; EC 2.3.2.27]
* CRK (123023691): adapter molecule crk [K04438]
* CRKL (123030292): crk-like protein isoform X1 [K04438]
* 123032314: crk-like protein [K04438]
* RAPGEF1 (123028258): rap guanine nucleotide exchange factor 1 isoform X1 [K06277]
* RHOQ (123022677): rho-related GTP-binding protein RhoQ [K07194]
* EXOC7 (123035451): exocyst complex component 7 isoform X1 [K07195]
* TRIP10 (123029944): cdc42-interacting protein 4 isoform X1 [K07196]
* SREBF1 (123025018): sterol regulatory element-binding protein 1 [K07197]
* ACACA (123023334): acetyl-CoA carboxylase 1 isoform X1 [K11262; EC 6.4.1.2, 6.3.4.14, 2.1.3.15]
* ACACB (123028590): acetyl-CoA carboxylase 2 isoform X1 [K01946; EC 6.4.1.2, 6.3.4.14, 2.1.3.15]
* FASN (123018129): fatty acid synthase [K00665; EC 2.3.1.85]
* PKLR (123032632): pyruvate kinase PKLR isoform X1 [K12406; EC 2.7.1.40]
* 123016795: hexokinase-2 isoform X1 [K00844; EC 2.7.1.1]
* HK1 (123018408): hexokinase-1 [K00844; EC 2.7.1.1]
* HKDC1 (123018409): hexokinase HKDC1 [K00844; EC 2.7.1.1]
* GCK (123027051): hexokinase-4 [K12407; EC 2.7.1.2]
* PRKAA2 (123023421): 5'-AMP-activated protein kinase catalytic subunit alpha-2 isoform X1 [K07198; EC 2.7.11.31]
* PRKAA1 (123027579): 5'-AMP-activated protein kinase catalytic subunit alpha-1 isoform X1 [K07198; EC 2.7.11.31]
* 123028004: 5'-AMP-activated protein kinase subunit beta-2-like [K07199]
* PRKAB1 (123032755): 5'-AMP-activated protein kinase subunit beta-1 [K07199]
* PRKAG1 (123019215): 5'-AMP-activated protein kinase subunit gamma-1 isoform X1 [K07200]
* PRKAG2 (123020677): 5'-AMP-activated protein kinase subunit gamma-2 isoform X1 [K07200]
* PRKAG3 (123027391): 5'-AMP-activated protein kinase subunit gamma-3 [K07200]
* FOXO1 (123030375): forkhead box protein O1 [K07201]
* PPARGC1A (123016963): peroxisome proliferator-activated receptor gamma coactivator 1-alpha isoform X1 [K07202]
* G6PC2 (123017151): glucose-6-phosphatase 2 [K01084; EC 3.1.3.9]
* 123017363: glucose-6-phosphatase catalytic subunit 1-like [K01084; EC 3.1.3.9]
* 123017408: glucose-6-phosphatase catalytic subunit 1-like [K01084; EC 3.1.3.9]
* G6PC3 (123030546): glucose-6-phosphatase 3 [K01084; EC 3.1.3.9]
* FBP2 (123031428): fructose-1,6-bisphosphatase isozyme 2 [K03841; EC 3.1.3.11]
* FBP1 (123031430): fructose-1,6-bisphosphatase 1 [K03841; EC 3.1.3.11]
* PCK2 (123018653): phosphoenolpyruvate carboxykinase [GTP], mitochondrial [K01596; EC 4.1.1.32]
* PCK1 (123036242): phosphoenolpyruvate carboxykinase, cytosolic [GTP] [K01596; EC 4.1.1.32]
* MTOR (123030988): serine/threonine-protein kinase mTOR isoform X1 [K07203; EC 2.7.11.1]
* RPTOR (123036903): regulatory-associated protein of mTOR isoform X1 [K07204]
* RPS6KB1 (123023410): ribosomal protein S6 kinase beta-1 isoform X1 [K04688; EC 2.7.11.1]
* RPS6KB2 (123027403): ribosomal protein S6 kinase beta-2 [K04688; EC 2.7.11.1]
* RPS6 (123022292): 40S ribosomal protein S6 [K02991]
* EIF4EBP1 (123027169): eukaryotic translation initiation factor 4E-binding protein 1 [K07205]
* EIF4E2 (123019513): eukaryotic translation initiation factor 4E type 2 isoform X1 [K03259]
* EIF4E (123022808): eukaryotic translation initiation factor 4E isoform X1 [K03259]
* EIF4E1B (123033970): eukaryotic translation initiation factor 4E type 1B [K03259]
* TSC1 (123028227): hamartin isoform X1 [K07206]
* TSC2 (123034871): tuberin isoform X1 [K07207]
* RHEB (123020678): GTP-binding protein Rheb [K07208]
* BAD (123032688): bcl2-associated agonist of cell death [K02158]
* SHC1 (123032556): SHC-transforming protein 1 isoform X1 [K06279]
* SHC2 (123036581): SHC-transforming protein 2 [K17447]
* SHC3 (123031493): SHC-transforming protein 3 [K17448]
* SHC4 (123027782): SHC-transforming protein 4 isoform X1 [K17449]
* GRB2 (123035461): growth factor receptor-bound protein 2 [K04364]
* SOS1 (123022594): son of sevenless homolog 1 isoform X1 [K03099]
* SOS2 (123026535): son of sevenless homolog 2 [K03099]
* HRAS (123021252): GTPase HRas isoform X1 [K02833]
* KRAS (123022284): GTPase KRas isoform X1 [K07827]
* 123032158: GTPase HRas-like [K07827]
* NRAS (123032138): GTPase NRas isoform X1 [K07828]
* ARAF (123024016): serine/threonine-protein kinase A-Raf [K08845; EC 2.7.11.1]
* BRAF (123028858): serine/threonine-protein kinase B-raf isoform X1 [K04365; EC 2.7.11.1]
* RAF1 (123034069): RAF proto-oncogene serine/threonine-protein kinase [K04366; EC 2.7.11.1]
* MAP2K1 (123030795): dual specificity mitogen-activated protein kinase kinase 1 [K04368; EC 2.7.12.2]
* MAP2K2 (123017589): dual specificity mitogen-activated protein kinase kinase 2 isoform X1 [K04369; EC 2.7.12.2]
* MAPK1 (123028606): mitogen-activated protein kinase 1 [K04371; EC 2.7.11.24]
* MAPK3 (123032171): mitogen-activated protein kinase 3 [K04371; EC 2.7.11.24]
* MKNK1 (123028985): MAP kinase-interacting serine/threonine-protein kinase 1 isoform X1 [K04372; EC 2.7.11.1]
* MKNK2 (123035346): MAP kinase-interacting serine/threonine-protein kinase 2 isoform X1 [K04372; EC 2.7.11.1]
* ELK1 (123023991): ETS domain-containing protein Elk-1 isoform X1 [K04375]
* SOCS1 (123025219): suppressor of cytokine signaling 1 [K04694]
* SOCS2 (123036518): suppressor of cytokine signaling 2 isoform X1 [K04695]
* SOCS3 (123018098): suppressor of cytokine signaling 3 [K04696]
* 123032283: suppressor of cytokine signaling 3-like [K04696]
* SOCS4 (123026799): suppressor of cytokine signaling 4 [K04697]
* PTPN1 (123028476): tyrosine-protein phosphatase non-receptor type 1 [K05696; EC 3.1.3.48]
* PTPRF (123029591): receptor-type tyrosine-protein phosphatase F isoform X1 [K05695; EC 3.1.3.48]
* MAPK10 (123022757): mitogen-activated protein kinase 10 isoform X1 [K04440; EC 2.7.11.24]
* MAPK8 (123032363): mitogen-activated protein kinase 8 isoform X1 [K04440; EC 2.7.11.24]
* MAPK9 (123035762): mitogen-activated protein kinase 9 isoform X1 [K04440; EC 2.7.11.24]
* IKBKB (123027007): inhibitor of nuclear factor kappa-B kinase subunit beta isoform X1 [K07209; EC 2.7.11.10]
* INPPL1 (123017326): phosphatidylinositol 3,4,5-trisphosphate 5-phosphatase 2 [K15909; EC 3.1.3.86]
* INPP5A (123018516): inositol polyphosphate-5-phosphatase A isoform X1 [K01106; EC 3.1.3.56]
